Polyketide sugar unit biosynthesis - Phototrophicus methaneseepsis
KEGG pathway pmet00523
Organism: Phototrophicus methaneseepsis (Prokaryotes > Bacteria > Chloroflexota > Phototrophicus)
The steps and any description are KEGG's general ones. This genome's genes are matched to them by orthology.
Class: Metabolism > Metabolism of terpenoids and polyketides

dTDP-L-Rha biosynthesis, Glc-1P => dTDP-L-Rha (module M00793, complete in this genome)
Step 1: D-Glucose 1-phosphate => dTDP-glucose. dTTP + D-Glucose 1-phosphate <=> Diphosphate + dTDP-glucose (R02328, EC 2.7.7.24). Catalysed by glucose-1-phosphate thymidylyltransferase: G4Y79_10560, G4Y79_11955, G4Y79_14830, G4Y79_21945; UDP-N-acetylglucosamine diphosphorylase / glucose-1-phosphate thymidylyltransferase / UDP-N-acetylgalactosamine diphosphorylase / glucosamine-1-phosphate N-acetyltransferase / galactosamine-1-phosphate N-acetyltransferase: G4Y79_09885.
Step 2: dTDP-glucose => dTDP-4-oxo-6-deoxy-D-glucose. dTDP-glucose <=> dTDP-4-oxo-6-deoxy-D-glucose + H2O (R06513, EC 4.2.1.46). Catalysed by dTDP-glucose 4,6-dehydratase: rfbB (G4Y79_11945), G4Y79_15940.
Step 3: dTDP-4-oxo-6-deoxy-D-glucose <=> dTDP-4-dehydro-beta-L-rhamnose (R06514, EC 5.1.3.13). Catalysed by dTDP-4-dehydrorhamnose 3,5-epimerase: rfbC (G4Y79_12665).
Step 4: dTDP-4-dehydro-beta-L-rhamnose => dTDP-L-rhamnose. dTDP-L-rhamnose + NADP+ <=> dTDP-4-dehydro-beta-L-rhamnose + NADPH + H+ (R02777, EC 1.1.1.133). Catalysed by dTDP-4-dehydrorhamnose reductase: rfbD (G4Y79_11890).

Compounds on the reference map, across all species
D-Glucose 1-phosphate; dTDP-4-dehydro-beta-L-rhamnose; dTDP-glucose; dTDP-6-deoxy-beta-L-talose; dTDP-L-rhamnose; dTDP-4-amino-4,6-dideoxy-D-glucose; dTDP-D-glucuronate; dTDP-3,4-dioxo-2,6-dideoxy-D-glucose; dTDP-D-fucose; dTDP-4-dimethylamino-4,6-dideoxy-5-C-methyl-D-allose; dTDP-4-oxo-5-C-methyl-L-rhamnose; dTDP-4-amino-4,6-dideoxy-5-C-methyl-D-allose; dTDP-4-oxo-6-deoxy-D-glucose; dTDP-3-oxo-6-deoxy-D-glucose; dTDP-3-oxo-4,6-dideoxy-D-glucose; dTDP-3-amino-3,4,6-trideoxy-D-glucose; dTDP-D-desosamine; dTDP-6-deoxy-D-allose; dTDP-3-methyl-4-oxo-2,6-dideoxy-L-allose; dTDP-L-mycarose; Maltol; dTDP-L-megosamine; dTDP-L-olivose; dTDP-L-oleandrose; dTDP-4-oxo-2,6-dideoxy-D-glucose; dTDP-3-amino-3,6-dideoxy-D-glucose; dTDP-4-oxo-6-deoxy-D-allose; dTDP-4-oxo-2,6-dideoxy-L-mannose; dTDP-4-oxo-2,6-dideoxy-D-allose; dTDP-D-mycaminose; dTDP-3-amino-2,3,6-trideoxy-4-keto-D-glucose; dTDP-5-dimethyl-L-lyxose; dTDP-3-oxo-2,6-dideoxy-D-glucose; dTDP-2,6-dideoxy-D-kanosamine; dTDP-D-angolosamine; dTDP-4-oxo-2,3,6-trideoxy-D-glucose; dTDP-4-amino-2,3,4,6-tetradeoxy-D-glucose; dTDP-D-forosamine; dTDP-3-methyl-4-oxo-2,6-dideoxy-D-glucose; dTDP-3-amino-3,6-dideoxy-alpha-D-galactopyranose; dTDP-3-dimethylamino-3,6-dideoxy-alpha-D-galactopyranose; dTDP-3-dehydro-6-deoxy-alpha-D-galactopyranose; dTDP-3-acetamido-3,6-dideoxy-alpha-D-galactopyranose; dTDP-alpha-D-fucofuranose; dTDP-3-O-methyl-4-oxo-2,6-dideoxy-L-mannose; dTDP-3-N,N-dimethylamino-2,3,6-trideoxy-4-keto-D-glucose; dTDP-3-N,N-dimethylamino-4-oxo-2,3,6-trideoxy-L-allose; dTDP-4-hydroxyamino-4,6-dideoxy-alpha-D-glucose; dTDP-4-deoxy-4-thio-alpha-D-digitoxose; dTDP-3-O-methyl-beta-L-rhamnose; dTDP-4-oxo-alpha-D-xylose; dTDP-4-oxo-2-deoxy-alpha-D-pentos-2-ene; dTDP-4-oxo-2-deoxy-beta-L-xylose; dTDP-4-amino-2,4-dideoxy-beta-L-xylose; dTDP-4-methylamino-2,4-dideoxy-beta-L-xylose; dTDP-4-ethylamino-3-O-methyl-2,4-dideoxy-L-threo-pentopyranose; dTDP-3-methyl-4-oxo-alpha-D-ribopyranose; dTDP-madurosamine

Modules complete in this genome
- dTDP-L-Rha biosynthesis, Glc-1P => dTDP-L-Rha (M00793)

Related pathways
- Novobiocin biosynthesis; Amino sugar and nucleotide sugar metabolism; Streptomycin biosynthesis
